# Levilactobacillus brevis VUB-H037 M3

Carbohydrate-active enzymes of this genome, by CAZy family (locus or protein name [GenBank protein]).
Taxonomy ID: 1580
Lineage: cellular organisms; Bacteria; Bacillati; Bacillota; Bacilli; Lactobacillales; Lactobacillaceae; Levilactobacillus
Glycoside Hydrolases (GH) in 33 proteins; GlycosylTransferases (GT) in 21 proteins; Carbohydrate Esterases (CE) in 3 proteins; Carbohydrate-Binding Modules (CBM) in 8 proteins

GH1
  LBVUBH037M3_LBREVIS_VUBH037M3_01500 (BglA) [CAN3511292.1]
GH2
  LBVUBH037M3_LBREVIS_VUBH037M3_02007 (LacL) [CAN3511789.1]
  LBVUBH037M3_LBREVIS_VUBH037M3_01825 (UidA) [CAN3511613.1]
GH3
  LBVUBH037M3_LBREVIS_VUBH037M3_02315 (BglB) [CAN3512095.1]
GH8
  LBVUBH037M3_LBREVIS_VUBH037M3_02308 [CAN3512088.1]
GH13
  LBVUBH037M3_LBREVIS_VUBH037M3_02678 (Mall_3) [CAN3512456.1]
  LBVUBH037M3_LBREVIS_VUBH037M3_02089 (Mall_2) [CAN3511871.1]
  LBVUBH037M3_LBREVIS_VUBH037M3_01659 (Mall_1) [CAN3511447.1]
GH25
  LBVUBH037M3_LBREVIS_VUBH037M3_00353 [CAN3510203.1]
  LBVUBH037M3_LBREVIS_VUBH037M3_02309 [CAN3512089.1]
  LBVUBH037M3_LBREVIS_VUBH037M3_00041 (fragment) [CAN3509959.1]
  LBVUBH037M3_LBREVIS_VUBH037M3_00677 [CAN3510505.1]
  LBVUBH037M3_LBREVIS_VUBH037M3_01664 [CAN3511452.1]
GH30
  LBVUBH037M3_LBREVIS_VUBH037M3_02044 [CAN3511826.1]
GH31
  LBVUBH037M3_LBREVIS_VUBH037M3_01826 [CAN3511614.1]
  LBVUBH037M3_LBREVIS_VUBH037M3_01503 (XylQ) [CAN3511295.1]
GH36
  LBVUBH037M3_LBREVIS_VUBH037M3_00176 (AgaA) [CAN3510034.1]
GH43
  LBVUBH037M3_LBREVIS_VUBH037M3_00186 [CAN3510044.1]
  LBVUBH037M3_LBREVIS_VUBH037M3_02541 [CAN3512319.1]
GH43+CBM91
  LBVUBH037M3_LBREVIS_VUBH037M3_01589 (Xynb_1) [CAN3511377.1]
  LBVUBH037M3_LBREVIS_VUBH037M3_01982 (Xynb_2) [CAN3511764.1]
GH51
  LBVUBH037M3_LBREVIS_VUBH037M3_02544 (Abf2) [CAN3512322.1]
  LBVUBH037M3_LBREVIS_VUBH037M3_02049 (Abfa_2) [CAN3511831.1]
  LBVUBH037M3_LBREVIS_VUBH037M3_00184 (Abfa_1) [CAN3510042.1]
GH65
  LBVUBH037M3_LBREVIS_VUBH037M3_02097 (TreP) [CAN3511879.1]
  LBVUBH037M3_LBREVIS_VUBH037M3_02587 (Trepp_2) [CAN3512367.1]
  LBVUBH037M3_LBREVIS_VUBH037M3_01607 (MalP) [CAN3511395.1]
  LBVUBH037M3_LBREVIS_VUBH037M3_00417 (Trepp_1) [CAN3510250.1]
GH73
  LBVUBH037M3_LBREVIS_VUBH037M3_00134 [CAN3509992.1]
  LBVUBH037M3_LBREVIS_VUBH037M3_01274 [CAN3511078.1]
GH104
  LBVUBH037M3_LBREVIS_VUBH037M3_00066 [CAN3512468.1]
GHnc
  LBVUBH037M3_LBREVIS_VUBH037M3_00976 (MltG) [CAN3510804.1]
  LBVUBH037M3_LBREVIS_VUBH037M3_00663 [CAN3510491.1]
GT2
  LBVUBH037M3_LBREVIS_VUBH037M3_02666 [CAN3512444.1]
  LBVUBH037M3_LBREVIS_VUBH037M3_02667 (Icaa_2) [CAN3512445.1]
  LBVUBH037M3_LBREVIS_VUBH037M3_01035 (Icaa_1) [CAN3510863.1]
  LBVUBH037M3_LBREVIS_VUBH037M3_01665 (YkoT) [CAN3511453.1]
  LBVUBH037M3_LBREVIS_VUBH037M3_00862 [CAN3510690.1]
  LBVUBH037M3_LBREVIS_VUBH037M3_00080 [CAN3512482.1]
  LBVUBH037M3_LBREVIS_VUBH037M3_00082 (WbbL) [CAN3512484.1]
  LBVUBH037M3_LBREVIS_VUBH037M3_00360 [CAN3510209.1]
GT4
  LBVUBH037M3_LBREVIS_VUBH037M3_00469 (Gtfa_3) [CAN3510300.1]
  LBVUBH037M3_LBREVIS_VUBH037M3_00468 (Gtfa_2) [CAN3510299.1]
  LBVUBH037M3_LBREVIS_VUBH037M3_00077 (Gtfa_1) [CAN3512479.1]
  LBVUBH037M3_LBREVIS_VUBH037M3_00384 [CAN3510233.1]
  LBVUBH037M3_LBREVIS_VUBH037M3_00385 (CpoA) [CAN3510234.1]
GT26
  LBVUBH037M3_LBREVIS_VUBH037M3_01422 (TagA) [CAN3511223.1]
GT28
  LBVUBH037M3_LBREVIS_VUBH037M3_00484 (MurG) [CAN3510315.1]
GT51
  LBVUBH037M3_LBREVIS_VUBH037M3_00444 (PbpF) [CAN3510275.1]
  LBVUBH037M3_LBREVIS_VUBH037M3_00818 (PonA) [CAN3510646.1]
GT119
  LBVUBH037M3_LBREVIS_VUBH037M3_01164 (Roda_1) [CAN3510971.1]
  LBVUBH037M3_LBREVIS_VUBH037M3_00531 (FtsW) [CAN3510362.1]
  LBVUBH037M3_LBREVIS_VUBH037M3_02111 (Roda_2) [CAN3511893.1]
GTnc
  LBVUBH037M3_LBREVIS_VUBH037M3_01584 (Tagf_2) [CAN3511372.1]
CE4
  LBVUBH037M3_LBREVIS_VUBH037M3_02669 (Icab_2) [CAN3512447.1]
  LBVUBH037M3_LBREVIS_VUBH037M3_01996 [CAN3511778.1]
CE9
  LBVUBH037M3_LBREVIS_VUBH037M3_01425 (NagA) [CAN3511226.1]
CBM50
  LBVUBH037M3_LBREVIS_VUBH037M3_01845 [CAN3511633.1]
  LBVUBH037M3_LBREVIS_VUBH037M3_00664 [CAN3510492.1]
  LBVUBH037M3_LBREVIS_VUBH037M3_01842 [CAN3511630.1]
  LBVUBH037M3_LBREVIS_VUBH037M3_00742 [CAN3510570.1]
  LBVUBH037M3_LBREVIS_VUBH037M3_00650 [CAN3510478.1]
CBM50+CBM50
  LBVUBH037M3_LBREVIS_VUBH037M3_00516 (YneA) [CAN3510347.1]